MapMan bin: Chromatin organisation > DNA methylation > RNA-independent DNA methylation > ASI1-AIPP1-EDM2 chromatin silencing regulator complex > component EDM2
Species: Digitaria exilis
Database: MapMan bin assignment (PLAZA 5.0)
Identifier: 12.5.2.5.3
Parent bin: Chromatin organisation > DNA methylation > RNA-independent DNA methylation > ASI1-AIPP1-EDM2 chromatin silencing regulator complex

Genes assigned to this bin (1):
- Dexi6A01G0017530
